Polypeptide chain elongation in Hymenobacter swuensis DY53

Class: Protein biosynthesis. Proteins placed by automatic annotation (unreviewed entries).

Other members. Genes: efp (Hsw_2601, W8F6E2)
